A KEGG organism pathway
Organism: Sphaerospermopsis kisseleviana (Prokaryotes > Bacteria > Cyanobacteriota > Sphaerospermopsis)
Genes are placed on KEGG's reference pathway by orthology. The organism may not use every step.
Only part of this genome's gene assignments is listed here.

Reaction sequence 1 (genes listed for only part of it):
(1) Acetyl-CoA => Pyruvate. 2 Reduced ferredoxin + Acetyl-CoA + CO2 + 2 H+ <=> 2 Oxidized ferredoxin + Pyruvate + CoA (R01196, EC 1.2.7.1). Catalysed by pyruvate-ferredoxin/flavodoxin oxidoreductase: nifJ (NIES73_25510), NIES73_27030. Alternatively: Pyruvate + CoA + Oxidized flavodoxin <=> Acetyl-CoA + CO2 + Reduced flavodoxin (R10866, EC 1.2.8.1). Catalysed by pyruvate-ferredoxin/flavodoxin oxidoreductase: nifJ, NIES73_27030.
(2) Pyruvate => Phosphoenolpyruvate. ATP + Pyruvate + H2O <=> AMP + Phosphoenolpyruvate + Orthophosphate (R00199, EC 2.7.9.2). Catalysed by pyruvate, water dikinase: NIES73_19920, NIES73_25460, NIES73_34350.
(3) Phosphoenolpyruvate => Oxaloacetate. Orthophosphate + Oxaloacetate <=> H2O + Phosphoenolpyruvate + CO2 (R00345, EC 4.1.1.31). Catalysed by phosphoenolpyruvate carboxylase: NIES73_41510.
(4) Oxaloacetate => (S)-Malate. (S)-Malate + NAD+ <=> Oxaloacetate + NADH + H+ (R00342, EC 1.1.1.37). Catalysed by malate dehydrogenase: NIES73_44540.
(5) (S)-Malate <=> Fumarate. Reaction R01082.
(6) Fumarate <=> Succinate. Quinone + Succinate <=> Hydroquinone + Fumarate (R02164, EC 1.3.5.1). Catalysed by succinate dehydrogenase flavoprotein subunit: NIES73_47770; succinate dehydrogenase iron-sulfur subunit: NIES73_20500.
(7) Succinate => Succinyl-CoA. ATP + Succinate + CoA <=> ADP + Orthophosphate + Succinyl-CoA (R00405, EC 6.2.1.5). Catalysed by succinyl-CoA synthetase alpha subunit: NIES73_16890; succinyl-CoA synthetase beta subunit: NIES73_16880.
(8) Succinyl-CoA => 2-Oxoglutarate. Reaction R01197.
(9) 2-Oxoglutarate => Isocitrate. Isocitrate + NADP+ <=> 2-Oxoglutarate + CO2 + NADPH + H+ (R00267, EC 1.1.1.42). Catalysed by isocitrate dehydrogenase: icd (NIES73_41700).
(10) Isocitrate => cis-Aconitate. Isocitrate <=> cis-Aconitate + H2O (R01900, EC 4.2.1.3). Catalysed by aconitate hydratase 2 / 2-methylisocitrate dehydratase: NIES73_39460.
(11) cis-Aconitate => Citrate. Citrate <=> cis-Aconitate + H2O (R01325, EC 4.2.1.3). Catalysed by aconitate hydratase 2 / 2-methylisocitrate dehydratase: NIES73_39460.
(12) Citrate => (3S)-Citryl-CoA. Reaction R01322.
(13) (3S)-Citryl-CoA => Oxaloacetate + Acetyl-CoA. Reaction R00354.

Further reactions:
  Acetyl-CoA => Malonyl-CoA. ATP + Acetyl-CoA + HCO3- <=> ADP + Orthophosphate + Malonyl-CoA (R00742, EC 6.4.1.2). Catalysed by acetyl-CoA carboxylase, biotin carboxylase subunit: accC (NIES73_20440); acetyl-CoA carboxylase carboxyl transferase subunit alpha: NIES73_14750; acetyl-CoA carboxylase carboxyl transferase subunit beta: NIES73_21040.
  10-Formyltetrahydrofolate => 5,10-Methenyltetrahydrofolate. 5,10-Methenyltetrahydrofolate + H2O <=> 10-Formyltetrahydrofolate + H+ (R01655, EC 3.5.4.9). Catalysed by methylenetetrahydrofolate dehydrogenase (NADP+) / methenyltetrahydrofolate cyclohydrolase: NIES73_34540.
  5,10-Methenyltetrahydrofolate => 5,10-Methylenetetrahydrofolate. 5,10-Methylenetetrahydrofolate + NADP+ <=> 5,10-Methenyltetrahydrofolate + NADPH (R01220, EC 1.5.1.5). Catalysed by methylenetetrahydrofolate dehydrogenase (NADP+) / methenyltetrahydrofolate cyclohydrolase: NIES73_34540.
  5,10-Methylenetetrahydrofolate => 5-Methyltetrahydrofolate. 5-Methyltetrahydrofolate + NAD+ <=> 5,10-Methylenetetrahydrofolate + NADH + H+ (R07168, EC 1.5.1.54). Catalysed by methylenetetrahydrofolate reductase (NADH): NIES73_38260.
  Acetyl phosphate <=> Acetate. ATP + Acetate <=> ADP + Acetyl phosphate (R00315, EC 2.7.2.1). Catalysed by acetate kinase: NIES73_03850.
  Acetate => Acetyl-CoA. ATP + Acetate + CoA <=> AMP + Diphosphate + Acetyl-CoA (R00235, EC 6.2.1.1). Catalysed by acetyl-CoA synthetase: NIES73_05000.

This pathway is Carbon fixation pathways in prokaryotes - Sphaerospermopsis kisseleviana.
KEGG pathway skv00720
Class: Metabolism > Energy metabolism

Carbon fixation is an important pathway for autotrophs living in various environments. Plants and cyanobacteria fix CO2 as organic compounds using solar energy mainly by the reductive pentose phosphate cycle (also called Calvin cycle, Calvin-Benson cycle, or Calvin-Benson-Bassham cycle). There are, at least, five additional carbon fixation pathways known to exist in autotrophic bacteria and archaea, which differ in reducing compounds, energy source, and oxygen sensitivity of enzymes. (i) The reductive citric acid cycle (Arnon-Buchanan cycle) is found in microaerophiles and anaerobes, such as green sulfur bacteria. In one complete turn of this cycle, four molecules of CO2 are fixed by the enzymes that are sensitive to oxygen, resulting in the production of one molecule of oxaloacetate, which is itself an intermediate of the cycle. (ii) The reductive acetyl-CoA pathway (Wood-Ljungdahl pathway) is found in strictly anaerobic bacteria and archaea (Proteobacteria, Planctomycetes, Spirochaetes, and Euryarchaeota), some of which are methane-forming. A bifunctional enzyme, carbon monoxide dehydrogenase/acetyl-CoA synthase, catalyzes the reactions from CO2 to CO and from CO2 to a methyl group, and then to generate acetyl-CoA. (iii) The 3-hydroxypropionate bicycle is found in some green non-sulphur bacteria of the family Chloroflexaceae. In one complete turn of this bicycle, three molecules of bicarbonate are converted into one molecule of pyruvate. In addition, this bicycle provides the secondary benefit of useful intermediates for biosynthesis: acetyl-CoA, glyoxylate, and succinyl-CoA. (iv) The hydroxypropionate-hydroxybutyrate cycle is found in aerobic Crenarchaeota, Acidianus, Metallosphaera, and Sulfolobales. Some of the intermediates and the carboxylation reactions are the same as in the 3-hydroxypropionate bicycle. One complete turn of this cycle generates two molecules of acetyl-CoA, one of which is reutilized in the the cycle and the other is removed for cell material biosynthesis. (v) The dicarboxylate-hydroxybutyrate cycle was named after its intermediates: succinate (a kind of dicarboxylate) and hydroxybutyrate. This cycle has been found only in Ignicoccus hospitals, a strictly anaerobic hyperthermophilic archaea. Recent genome study suggests that this cycle may exist in Desulfurococcales (to which Ignicoccus belongs) and Thermoproteales (a taxon close to the origin of archaea). The first half of the cycle, from acetyl-CoA to succinate-CoA, corresponds to the reductive citric acid cycle and the latter half of the cycle, from succinate-CoA to two molecules of acetyl-CoA, corresponds to the hydroxypropionate-hydroxybutyrate cycle.
